Chromatin organisation > post-translational histone modification
Phyllostachys edulis, MapMan bin assignment (PLAZA 5.0)

Identifier: 12.3
Parent bin: Chromatin organisation
Child terms with annotated genes: Chromatin organisation > post-translational histone modification > histone acetylation (35); Chromatin organisation > post-translational histone modification > histone deacetylation (43); Chromatin organisation > post-translational histone modification > histone lysine methylation (148); Chromatin organisation > post-translational histone modification > histone arginine methylation (8); Chromatin organisation > post-translational histone modification > histone phosphorylation (23); Chromatin organisation > post-translational histone modification > PRC1 bifunctional histone ubiquitination and methylation reader complex (54)

Chromatin organisation > post-translational histone modification > histone acetylation (35):
- PH02Gene46096
- PH02Gene49265
- PH02Gene26344
- PH02Gene18198
- PH02Gene30214
- PH02Gene38095
- PH02Gene26109
- PH02Gene04963
- PH02Gene47452
- PH02Gene22879
- PH02Gene10535
- PH02Gene45199
- PH02Gene48922
- PH02Gene11040
- PH02Gene29768
- PH02Gene43804
- PH02Gene08498
- PH02Gene12998
- PH02Gene31493
- PH02Gene33468
- PH02Gene28204
- PH02Gene21635
- PH02Gene45736
- PH02Gene35493
- PH02Gene20291
- PH02Gene35375
- PH02Gene39062
- PH02Gene32982
- PH02Gene28277
- PH02Gene02477
- PH02Gene22032
- PH02Gene14356
- PH02Gene12880
- PH02Gene16236
- PH02Gene43394

Chromatin organisation > post-translational histone modification > histone deacetylation (43):
- PH02Gene04370
- PH02Gene05611
- PH02Gene06168
- PH02Gene08426
- PH02Gene09421
- PH02Gene12507
- PH02Gene13290
- PH02Gene16548
- PH02Gene17144
- PH02Gene19656
- PH02Gene20361
- PH02Gene22286
- PH02Gene22686
- PH02Gene24426
- PH02Gene24551
- PH02Gene24795
- PH02Gene24923
- PH02Gene26938
- PH02Gene30276
- PH02Gene30397
- PH02Gene31254
- PH02Gene31337
- PH02Gene32537
- PH02Gene32658
- PH02Gene32909
- PH02Gene33613
- PH02Gene34835
- PH02Gene34836
- PH02Gene35150
- PH02Gene37361
- PH02Gene37374
- PH02Gene38628
- PH02Gene39485
- PH02Gene40244
- PH02Gene41858
- PH02Gene43067
- PH02Gene46167
- PH02Gene46970
- PH02Gene47027
- PH02Gene47773
- PH02Gene49671
- PH02Gene49696
- PH02Gene50156

Chromatin organisation > post-translational histone modification > histone lysine methylation (148):
PH02Gene00673 PH02Gene00982 PH02Gene01260 PH02Gene02129 PH02Gene02268 PH02Gene02714 PH02Gene03091 PH02Gene03390 PH02Gene03600 PH02Gene03776 PH02Gene03797 PH02Gene03947 PH02Gene04337 PH02Gene04608 PH02Gene04620 PH02Gene05075 PH02Gene05606 PH02Gene05680 PH02Gene06496 PH02Gene06866 PH02Gene07016 PH02Gene07506 PH02Gene07603 PH02Gene07606 PH02Gene07790
PH02Gene08744 PH02Gene08771 PH02Gene09413 PH02Gene09436 PH02Gene09953 PH02Gene10209 PH02Gene11003 PH02Gene11287 PH02Gene11881 PH02Gene11994 PH02Gene12171 PH02Gene12203 PH02Gene12446 PH02Gene12599 PH02Gene12607 PH02Gene12699 PH02Gene12811 PH02Gene13576 PH02Gene13600 PH02Gene13717 PH02Gene14052 PH02Gene14523 PH02Gene14584 PH02Gene14966 PH02Gene15447
PH02Gene15455 PH02Gene15734 PH02Gene16197 PH02Gene16219 PH02Gene16315 PH02Gene16317 PH02Gene16596 PH02Gene16610 PH02Gene17244 PH02Gene17335 PH02Gene17384 PH02Gene17485 PH02Gene17875 PH02Gene18699 PH02Gene18929 PH02Gene19489 PH02Gene19918 PH02Gene20461 PH02Gene20790 PH02Gene20931 PH02Gene20934 PH02Gene21564 PH02Gene21831 PH02Gene22152 PH02Gene22561
PH02Gene24128 PH02Gene24496 PH02Gene24617 PH02Gene24739 PH02Gene25210 PH02Gene26055 PH02Gene26316 PH02Gene26712 PH02Gene26878 PH02Gene27010 PH02Gene27405 PH02Gene27685 PH02Gene28338 PH02Gene28713 PH02Gene28896 PH02Gene29062 PH02Gene29626 PH02Gene29988 PH02Gene30050 PH02Gene30220 PH02Gene31217 PH02Gene31494 PH02Gene32103 PH02Gene32272 PH02Gene32518
PH02Gene32673 PH02Gene33036 PH02Gene33386 PH02Gene33475 PH02Gene33565 PH02Gene33908 PH02Gene34809 PH02Gene34849 PH02Gene34924 PH02Gene35099 PH02Gene35952 PH02Gene36549 PH02Gene37244 PH02Gene37488 PH02Gene37548 PH02Gene37628 PH02Gene37763 PH02Gene38418 PH02Gene38428 PH02Gene38685 PH02Gene39090 PH02Gene39214 PH02Gene39345 PH02Gene39446 PH02Gene40574
PH02Gene41220 PH02Gene41240 PH02Gene43091 PH02Gene44144 PH02Gene44324 PH02Gene44897 PH02Gene45377 PH02Gene45573 PH02Gene45579 PH02Gene46004 PH02Gene46110 PH02Gene46200 PH02Gene46644 PH02Gene46712 PH02Gene46893 PH02Gene47491 PH02Gene47643 PH02Gene47985 PH02Gene48247 PH02Gene48567 PH02Gene49457 PH02Gene49557 PH02Gene49912

Chromatin organisation > post-translational histone modification > histone arginine methylation (8):
- PH02Gene04320
- PH02Gene09042
- PH02Gene12656
- PH02Gene17654
- PH02Gene21769
- PH02Gene27709
- PH02Gene40994
- PH02Gene50755

Chromatin organisation > post-translational histone modification > histone phosphorylation (23):
PH02Gene01881, PH02Gene06296, PH02Gene06712, PH02Gene08222, PH02Gene08733, PH02Gene12159, PH02Gene12825, PH02Gene14942, PH02Gene15125, PH02Gene15171, PH02Gene17067, PH02Gene17786, PH02Gene20397, PH02Gene20999, PH02Gene21665, PH02Gene31058, PH02Gene34810, PH02Gene35763, PH02Gene38359, PH02Gene38661, PH02Gene42344, PH02Gene43117, PH02Gene43295

Chromatin organisation > post-translational histone modification > PRC1 bifunctional histone ubiquitination and methylation reader complex (54):
- PH02Gene38113
- PH02Gene01147
- PH02Gene00554
- PH02Gene40588
- PH02Gene29246
- PH02Gene36293
- PH02Gene11844
- PH02Gene06093
- PH02Gene42586
- PH02Gene03892
- PH02Gene29846
- PH02Gene06744
- PH02Gene09218
- PH02Gene37439
- PH02Gene10567
- PH02Gene40197
- PH02Gene22970
- PH02Gene23285
- PH02Gene15821
- PH02Gene28632
- PH02Gene10722
- PH02Gene20048
- PH02Gene15159
- PH02Gene23708
- PH02Gene47703
- PH02Gene14340
- PH02Gene27084
- PH02Gene23243
- PH02Gene15383
- PH02Gene32988
- PH02Gene27619
- PH02Gene37088
- PH02Gene09248
- PH02Gene17980
- PH02Gene44668
- PH02Gene32370
- PH02Gene21280
- PH02Gene16514
- PH02Gene37727
- PH02Gene02138
- PH02Gene09382
- PH02Gene38757
- PH02Gene41621
- PH02Gene12786
- PH02Gene40219
- PH02Gene07907
- PH02Gene15583
- PH02Gene39936
- PH02Gene15582
- PH02Gene24356
- PH02Gene27409
- PH02Gene14056
- PH02Gene27665
- PH02Gene02348
